RNA processing > organelle machinery > ribonuclease activities > exoribonuclease (RNase R)
Anthoceros agrestis, MapMan bin assignment (PLAZA 5.0)

Identifier: 16.11.1.2
Parent bin: RNA processing > organelle machinery > ribonuclease activities

Genes assigned to this bin (1):
- AagrBONN_evm.TU.Sc2ySwM_362.2750
